One subsystem of EMBL GEMs Cellulomonas cellasea DSM 20118, a genome-scale metabolic model of Cellulomonas cellasea DSM 20118: 3 reactions and 1 gene.
The model file names no subsystems; reactions are grouped by the subsystem or pathway that their identifiers have in BiGG, VMH, KEGG or MetaCyc, so a group may be only a fragment of its pathway.

1. 2 Methylprop 2 enoyl CoA  2 Methylbut 2 enoyl CoA, EC 4.2.1.17
   H2O + Trans-2-Methylbut-2-enoyl-CoA ⇌ (S)-3-Hydroxy-2-methylbutyryl-CoA  (cytosol)

2. 3 hydroxyacyl CoA dehydrogenase  2 Methylacetoacetyl CoA, EC 1.1.1.35
   NAD+ + (S)-3-Hydroxy-2-methylbutyryl-CoA ⇌ H+ + NADH + 2-Methyl-3-acetoacetyl-CoA  (cytosol)

3. 2-Methylacetyl-CoA thiolase, EC 2.3.1.9
   CoA + 2-Methyl-3-acetoacetyl-CoA → Acetyl-CoA + Propanoyl-CoA  (cytosol)
   Genes: WP_034626198.1

Subsystem: Valine, leucine and isoleucine degradation